# Protein translocation > chloroplast > inner envelope Sec2 post-import insertion system > component SecY2

Organism: Davidia involucrata
Source: MapMan bin assignment (PLAZA 5.0)

Genes assigned to this bin (1):
- Dinv34748

Identifier: 23.1.4.2
Parent bin: Protein translocation > chloroplast > inner envelope Sec2 post-import insertion system
